A KEGG organism pathway
Organism: Scedosporium apiospermum (Eukaryotes > Fungi > Ascomycetes > Sordariomycetes)
Genes are placed on KEGG's reference pathway by orthology. The organism may not use every step.

Genes:
- SAPIO_CDS10023: hypothetical protein [K12812; EC 5.6.2.7]
- SAPIO_CDS1687: hypothetical protein [K12817]
- SAPIO_CDS7380: Polyribonucleotide nucleotidyltransferase [K12818; EC 5.6.2.6]
- SAPIO_CDS6646: Pre-mRNA-splicing factor ATP-dependent RNA helicase PRP43 [K12820; EC 5.6.2.6]
- SAPIO_CDS3580: hypothetical protein [K11086]
- SAPIO_CDS3252: hypothetical protein [K11087]
- SAPIO_CDS4056: hypothetical protein [K11096]
- SAPIO_CDS9718: hypothetical protein [K11088]
- SAPIO_CDS1602: hypothetical protein [K11097]
- SAPIO_CDS5309: hypothetical protein [K11098]
- SAPIO_CDS1308: hypothetical protein [K11099]
- SAPIO_CDS7741: hypothetical protein [K11093]
- SAPIO_CDS10629: hypothetical protein [K11095]
- SAPIO_CDS3688: hypothetical protein [K12821]
- SAPIO_CDS2125: hypothetical protein [K12823; EC 5.6.2.7]
- SAPIO_CDS7236: hypothetical protein [K11092]
- SAPIO_CDS0860: RNA recognition domain-containing protein [K11094]
- SAPIO_CDS3613: hypothetical protein [K11094]
- SAPIO_CDS5109: Uncharacterized protein [K12825]
- SAPIO_CDS3240: hypothetical protein [K12828]
- SAPIO_CDS5853: Pre-mRNA-splicing factor rse-1 [K12830]
- SAPIO_CDS2089: Pre-mRNA-splicing factor rse-1 [K12830]
- SAPIO_CDS9607: Splicing factor 3b subunit 4 [K12831]
- SAPIO_CDS5134: hypothetical protein [K12832]
- SAPIO_CDS6786: hypothetical protein [K12833]
- SAPIO_CDS2926: hypothetical protein [K12834]
- SAPIO_CDS3313: hypothetical protein [K12836]
- SAPIO_CDS3241: U2 snRNP auxilliary factor [K12837]
- SAPIO_CDS10878: Uncharacterized protein [K12839]
- SAPIO_CDS10782: G-patch domain-containing protein [K12840]
- SAPIO_CDS2071: hypothetical protein [K12622]
- SAPIO_CDS7220: hypothetical protein [K12623]
- SAPIO_CDS3644: hypothetical protein [K12625]
- SAPIO_CDS5085: hypothetical protein [K12626]
- SAPIO_CDS6798: Prp31 C terminal domain-containing protein [K12844]
- SAPIO_CDS10823: hypothetical protein [K12845]
- SAPIO_CDS2835: Uncharacterized protein [K11984]
- SAPIO_CDS5528: hypothetical protein [K12852]
- SAPIO_CDS3407: Pre-mRNA-splicing factor brr2 [K12854; EC 5.6.2.6]
- SAPIO_CDS10686: Pre-mRNA-splicing factor prp1 [K12855]
- SAPIO_CDS10755: Pre-mRNA-splicing factor cwf17 [K12857]
- SAPIO_CDS7359: hypothetical protein [K12859]
- SAPIO_CDS7922: Cell cycle control protein [K10599; EC 2.3.2.27]
- SAPIO_CDS7507: Pre-mRNA-splicing factor cef-1 [K12860]
- SAPIO_CDS10649: Bcas2 family protein [K12861]
- SAPIO_CDS6824: Pre-mRNA-splicing factor PRP46 [K12862]
- SAPIO_CDS5642: Pre-mRNA-splicing factor cwc15 [K12863]
- SAPIO_CDS8567: Uncharacterized protein [K12864]
- SAPIO_CDS5518: hypothetical protein [K03283]
- SAPIO_CDS0158: Heat shock 70 kDa protein [K03283]
- SAPIO_CDS10390: hypothetical protein [K06063]
- SAPIO_CDS0858: Pre-mRNA-splicing factor SYF1 [K12867]
- SAPIO_CDS9958: Pre-mRNA-splicing factor ISY1 [K12870]
- SAPIO_CDS5195: Peptidylprolyl isomerase [K12733; EC 5.2.1.8]
- SAPIO_CDS4856: Pre-mRNA-splicing factor slt-11 [K12872]
- SAPIO_CDS7686: hypothetical protein [K12873]
- SAPIO_CDS0179: Intron-binding protein aquarius [K12874]
- SAPIO_CDS8280: ATP-dependent RNA helicase FAL1 [K13025; EC 5.6.2.7]
- SAPIO_CDS6084: hypothetical protein [K12876]
- SAPIO_CDS0025: hypothetical protein [K12877]
- SAPIO_CDS0181: Nuclear matrix protein [K12878]
- SAPIO_CDS7026: THO complex subunit 2 [K12879]
- SAPIO_CDS6803: hypothetical protein [K12880]
- SAPIO_CDS3302: hypothetical protein [K12881]
- SAPIO_CDS9608: hypothetical protein [K12882]
- SAPIO_CDS7720: hypothetical protein [K12883]
- SAPIO_CDS0565: hypothetical protein [K12897]

The pathway described above: Spliceosome - Scedosporium apiospermum
KEGG pathway sapo03040
Class: Genetic Information Processing > Transcription

After transcription, eukaryotic mRNA precursors contain protein-coding exons and noncoding introns. In the following splicing, introns are excised and exons are joined by a macromolecular complex, the spliceosome. The standard spliceosome is made up of five small nuclear ribonucleoproteins (snRNPs), U1, U2, U4, U5, and U6 snRNPs, and several spliceosome-associated proteins (SAPs). Spliceosomes are not a simple stable complex, but a dynamic family of particles that assemble on the mRNA precursor and help fold it into a conformation that allows transesterification to proceed. Various spliceosome forms (e.g. A-, B- and C-complexes) have been identified.
